XMP biosynthesis via de novo pathway in Haemonchus placei

Class: Purine metabolism. Proteins placed by automatic annotation (unreviewed entries).

Sub-pathway: XMP from IMP
Step 1 of 1: IMP dehydrogenase (EC 1.1.1.205). Genes: HPLM_LOCUS20024 (A0A0N4X6P0)
  IMP + NAD(+) + H2O = XMP + NADH + H(+) [RHEA:11708]
